Efferocytosis - Paraburkholderia kururiensis
KEGG pathway phun04148
Organism: Paraburkholderia kururiensis (Prokaryotes > Bacteria > Betaproteobacteria > Paraburkholderia)
Genes are placed on KEGG's reference pathway by orthology. The organism may not use every step.
Only part of this genome's gene assignments is listed here.
Class: Cellular Processes > Transport and catabolism

## Genes
petA (U0042_17420): ubiquinol-cytochrome c reductase iron-sulfur subunit [K00411; EC 7.1.1.8]
